MapMan bin: Protein biosynthesis > organelle machinery > plastidial ribosome > small ribosomal subunit proteome > component psRPS10
Species: Gossypium hirsutum
Database: MapMan bin assignment (PLAZA 5.0)
Identifier: 17.7.2.2.10
Parent bin: Protein biosynthesis > organelle machinery > plastidial ribosome > small ribosomal subunit proteome

Genes assigned to this bin (4):
- Gohir.A11G276900
- Gohir.D01G075300
- Gohir.D11G287000
- Gohir.A01G090000
